# Propanoate metabolism - Brachybacterium halotolerans subsp. kimchii
KEGG pathway bhh00640
Organism: Brachybacterium halotolerans subsp. kimchii (Prokaryotes > Bacteria > Actinomycetota > Brachybacterium)
The steps and any description are KEGG's general ones. This genome's genes are matched to them by orthology.
Class: Metabolism > Carbohydrate metabolism

[Reactions]
- Propanoyl-CoA <=> Propenoyl-CoA. Propanoyl-CoA + Oxygen <=> Propenoyl-CoA + Hydrogen peroxide (R12356, EC 1.3.3.6). Catalysed by acyl-CoA oxidase: Bra3105_16085.
- 3-Oxopropanoate => Acetyl-CoA. 3-Oxopropanoate + CoA + NAD+ <=> Acetyl-CoA + CO2 + NADH + H+ (R00705, EC 1.2.1.18, 1.2.1.27). Catalysed by malonate-semialdehyde dehydrogenase (acetylating) / methylmalonate-semialdehyde dehydrogenase: Bra3105_06970.
- 3-Oxopropanoate => Acetyl-CoA. 3-Oxopropanoate + CoA + NADP+ <=> Acetyl-CoA + CO2 + NADPH + H+ (R00706, EC 1.2.1.18). Catalysed by malonate-semialdehyde dehydrogenase (acetylating) / methylmalonate-semialdehyde dehydrogenase: Bra3105_06970.
- Propanoyl-CoA => (S)-Methylmalonyl-CoA. ATP + Propanoyl-CoA + HCO3- <=> ADP + Orthophosphate + (S)-Methylmalonyl-CoA (R01859, EC 6.4.1.3). Catalysed by acetyl-CoA/propionyl-CoA/long-chain acyl-CoA carboxylase, biotin carboxylase, biotin carboxyl carrier protein: Bra3105_17220; propionyl-CoA/long-chain acyl-CoA carboxylase carboxyl transferase subunit: Bra3105_17240.
- 2-Methylcitrate => (Z)-But-2-ene-1,2,3-tricarboxylate. 2-Methylcitrate <=> (Z)-But-2-ene-1,2,3-tricarboxylate + H2O (R04424, EC 4.2.1.79). Catalysed by 2-methylcitrate dehydratase: Bra3105_04345, Bra3105_05915.
- (2S,3R)-3-Hydroxybutane-1,2,3-tricarboxylate <=> Succinate. (2S,3R)-3-Hydroxybutane-1,2,3-tricarboxylate <=> Pyruvate + Succinate (R00409, EC 4.1.3.30). Catalysed by methylisocitrate lyase: prpB (Bra3105_04350).
- Propanoyl-CoA <=> Propionyladenylate. Propionyladenylate + CoA <=> AMP + Propanoyl-CoA (R00926, EC 6.2.1.1). Catalysed by acetyl-CoA synthetase: acs (Bra3105_04090), acs (Bra3105_14770).
- Propionyladenylate <=> Propanoate. ATP + Propanoate <=> Diphosphate + Propionyladenylate (R01354, EC 6.2.1.1). Catalysed by acetyl-CoA synthetase: acs.
- Propanoyl phosphate <=> Propanoyl-CoA. Propanoyl-CoA + Orthophosphate <=> Propanoyl phosphate + CoA (R00921, EC 2.3.1.8). Catalysed by phosphate acetyltransferase: pta (Bra3105_15380).
- Thiamin diphosphate + 2-Oxobutanoate => 2-(alpha-Hydroxypropyl)thiamine diphosphate. 2-Oxobutanoate + Thiamin diphosphate <=> 2-(alpha-Hydroxypropyl)thiamine diphosphate + CO2 (R10996, EC 1.2.4.4). Catalysed by 2-oxoisovalerate dehydrogenase E1 component subunit alpha: Bra3105_07140; 2-oxoisovalerate dehydrogenase E1 component subunit beta: Bra3105_07135.
- 2-(alpha-Hydroxypropyl)thiamine diphosphate + Enzyme N6-(lipoyl)lysine <=> Enzyme N6-(S-propyldihydrolipoyl)lysine + Thiamin diphosphate (R10997, EC 1.2.4.4). Catalysed by 2-oxoisovalerate dehydrogenase E1 component subunit alpha: Bra3105_07140; 2-oxoisovalerate dehydrogenase E1 component subunit beta: Bra3105_07135.
- Enzyme N6-(S-propyldihydrolipoyl)lysine => Enzyme N6-(dihydrolipoyl)lysine + Propanoyl-CoA. Propanoyl-CoA + Enzyme N6-(dihydrolipoyl)lysine <=> CoA + Enzyme N6-(S-propyldihydrolipoyl)lysine (R10998, EC 2.3.1.168). Catalysed by 2-oxoisovalerate dehydrogenase E2 component (dihydrolipoyl transacylase): Bra3105_07130.
- Enzyme N6-(dihydrolipoyl)lysine => Enzyme N6-(lipoyl)lysine. Enzyme N6-(dihydrolipoyl)lysine + NAD+ <=> Enzyme N6-(lipoyl)lysine + NADH + H+ (R07618, EC 1.8.1.4). Catalysed by dihydrolipoyl dehydrogenase: lpdA (Bra3105_02100).
- Propanoate <=> Propanoyl phosphate. ATP + Propanoate <=> ADP + Propanoyl phosphate (R01353, EC 2.7.2.1). Catalysed by acetate kinase: Bra3105_15375.
- Acetyl-CoA => Malonyl-CoA. ATP + Acetyl-CoA + HCO3- <=> ADP + Orthophosphate + Malonyl-CoA (R00742, EC 6.4.1.2). Catalysed by acetyl-CoA/propionyl-CoA/long-chain acyl-CoA carboxylase, biotin carboxylase, biotin carboxyl carrier protein: Bra3105_17220.
- (S)-Methylmalonate semialdehyde => Propanoyl-CoA. (S)-Methylmalonate semialdehyde + CoA + NAD+ <=> Propanoyl-CoA + CO2 + NADH + H+ (R00935, EC 1.2.1.27). Catalysed by malonate-semialdehyde dehydrogenase (acetylating) / methylmalonate-semialdehyde dehydrogenase: Bra3105_06970.
- Succinate <=> Succinyl-CoA. ATP + Succinate + CoA <=> ADP + Orthophosphate + Succinyl-CoA (R00405, EC 6.2.1.5). Catalysed by succinyl-CoA synthetase alpha subunit: sucD (Bra3105_15535); succinyl-CoA synthetase beta subunit: sucC (Bra3105_15530).
- 2-Hydroxybutanoic acid <=> 2-Oxobutanoate. 2-Hydroxybutanoic acid + NAD+ <=> 2-Oxobutanoate + NADH + H+ (R01000, EC 1.1.1.27). Catalysed by L-lactate dehydrogenase: Bra3105_07060.
- Hydroxyacetone => Propane-1,2-diol. Propane-1,2-diol + NAD+ <=> Hydroxyacetone + NADH + H+ (R10717, EC 1.1.1.6). Catalysed by glycerol dehydrogenase: Bra3105_11295.
- (S)-Lactaldehyde <=> Methylglyoxal. (S)-Lactaldehyde + NAD+ <=> Methylglyoxal + NADH + H+ (R10715, EC 1.1.1.6). Catalysed by glycerol dehydrogenase: Bra3105_11295.

[Modules complete in this genome]
- Methylcitrate cycle (M00982)
